Organism: Allium sativum
Source: MapMan bin assignment (PLAZA 5.0)

Genes assigned to this bin (2):
- Asa7G06342
- Asa3G02296

MapMan bin: Redox homeostasis > thiol-based redox regulation > peroxiredoxin activities > typical 2-Cys peroxiredoxin (2-CysPrx)
Identifier: 10.4.2.1
Parent bin: Redox homeostasis > thiol-based redox regulation > peroxiredoxin activities
